A KEGG organism pathway
Organism: Corynebacterium terpenotabidum (Prokaryotes > Bacteria > Actinomycetota > Corynebacterium)
Projected from a reference pathway through KEGG orthologs, so not all of it need apply to this organism.

Reaction sequence 1 (genes listed for only part of it)
(1) L-Aspartate => 4-Phospho-L-aspartate. ATP + L-Aspartate <=> ADP + 4-Phospho-L-aspartate (R00480, EC 2.7.2.4). Catalysed by aspartate kinase: A606_10605.
(2) 4-Phospho-L-aspartate => L-Aspartate 4-semialdehyde. L-Aspartate 4-semialdehyde + Orthophosphate + NADP+ <=> 4-Phospho-L-aspartate + NADPH + H+ (R02291, EC 1.2.1.11). Catalysed by aspartate-semialdehyde dehydrogenase: A606_10600.
(3) L-Aspartate 4-semialdehyde <=> L-Homoserine. L-Homoserine + NAD+ <=> L-Aspartate 4-semialdehyde + NADH + H+ (R01773, EC 1.1.1.3). Catalysed by homoserine dehydrogenase: A606_07450. Alternatively: L-Homoserine + NADP+ <=> L-Aspartate 4-semialdehyde + NADPH + H+ (R01775, EC 1.1.1.3). Catalysed by homoserine dehydrogenase: A606_07450.
(4) L-Homoserine <=> O-Succinyl-L-homoserine. Succinyl-CoA + L-Homoserine <=> CoA + O-Succinyl-L-homoserine (R01777, EC 2.3.1.46). Catalysed by homoserine O-acetyltransferase/O-succinyltransferase: metX (A606_09125).
(5) O-Succinyl-L-homoserine => L-Cystathionine. O-Succinyl-L-homoserine + L-Cysteine <=> L-Cystathionine + Succinate (R03260, EC 2.5.1.48). Catalysed by cystathionine gamma-synthase: A606_11435.
(6) From the product of step 3: L-Homoserine => O-Phospho-L-homoserine. ATP + L-Homoserine <=> ADP + O-Phospho-L-homoserine (R01771, EC 2.7.1.39). Catalysed by homoserine kinase: A606_07445.
(7) O-Phospho-L-homoserine => L-Cystathionine. Reaction R13363. No gene is listed for this step.
(8) L-Cystathionine => L-Homocysteine. L-Cystathionine + H2O <=> L-Homocysteine + Ammonia + Pyruvate (R01286, EC 4.4.1.13). Catalysed by cysteine-S-conjugate beta-lyase: A606_04100.
(9) L-Homocysteine => L-Methionine. 5-Methyltetrahydropteroyltri-L-glutamate + L-Homocysteine <=> Tetrahydropteroyltri-L-glutamate + L-Methionine (R04405, EC 2.1.1.14). Catalysed by 5-methyltetrahydropteroyltriglutamate--homocysteine methyltransferase: A606_01645, A606_02725.

Reaction sequence 2
(1) L-Serine <=> O-Acetyl-L-serine. L-Serine + Acetyl-CoA <=> O-Acetyl-L-serine + CoA (R00586, EC 2.3.1.30). Catalysed by serine O-acetyltransferase: A606_02685.
(2) O-Acetyl-L-serine + Hydrogen sulfide => L-Cysteine. O-Acetyl-L-serine + Hydrogen sulfide <=> L-Cysteine + Acetate (R00897, EC 2.5.1.47). Catalysed by cysteine synthase: A606_02690.

Reaction sequence 3 (genes listed for only part of it)
(1) L-Methionine => S-Adenosyl-L-methionine. Orthophosphate + Diphosphate + S-Adenosyl-L-methionine <=> ATP + L-Methionine + H2O (R00177, EC 2.5.1.6). Catalysed by S-adenosylmethionine synthetase: A606_05905.
(2) S-Adenosyl-L-methionine => S-Adenosyl-L-homocysteine. S-Adenosyl-L-methionine + DNA cytosine <=> S-Adenosyl-L-homocysteine + 5-Methylcytosine in DNA (R04858, EC 2.1.1.37). Catalysed by DNA (cytosine-5)-methyltransferase 1: A606_02340.
(3) S-Adenosyl-L-homocysteine => L-Homocysteine. S-Adenosyl-L-homocysteine + H2O <=> Adenosine + L-Homocysteine (R00192, EC 3.13.2.1). Catalysed by adenosylhomocysteinase: A606_08735.
(4) L-Serine + L-Homocysteine => L-Cystathionine. Reaction R01290. No gene is listed for this step.

Further reactions
- 5'-Methylthioadenosine => 5-Methylthio-D-ribose. 5'-Methylthioadenosine + H2O <=> Adenine + 5-Methylthio-D-ribose (R01401, EC 3.2.2.9). Catalysed by adenosylhomocysteine nucleosidase: A606_09575.
- 5'-Methylthioadenosine => S-Methyl-5-thio-D-ribose 1-phosphate. 5'-Methylthioadenosine + Orthophosphate <=> Adenine + S-Methyl-5-thio-D-ribose 1-phosphate (R01402, EC 2.4.2.28). Catalysed by purine-nucleoside/S-methyl-5'-thioadenosine phosphorylase / adenosine deaminase: A606_04695.
- S-Adenosyl-L-homocysteine => S-Ribosyl-L-homocysteine. S-Adenosyl-L-homocysteine + H2O <=> S-Ribosyl-L-homocysteine + Adenine (R00194, EC 3.2.2.9). Catalysed by adenosylhomocysteine nucleosidase: A606_09575.
- Methanethiol => L-Methionine. O-Acetyl-L-homoserine + Methanethiol <=> L-Methionine + Acetate (R00651, EC 2.5.1.49). Catalysed by O-acetylhomoserine (thiol)-lyase: A606_09120.
- L-Homocysteine => L-Methionine. S-Methyl-L-methionine + L-Homocysteine <=> 2 L-Methionine (R11063, EC 2.1.1.10). Catalysed by homocysteine S-methyltransferase: mmuM (A606_05230).
- L-Homoserine => O-Acetyl-L-homoserine. Acetyl-CoA + L-Homoserine <=> CoA + O-Acetyl-L-homoserine (R01776, EC 2.3.1.31). Catalysed by homoserine O-acetyltransferase/O-succinyltransferase: metX.
- O-Acetyl-L-homoserine => L-Homocysteine. O-Acetyl-L-homoserine + Hydrogen sulfide <=> L-Homocysteine + Acetate (R01287, EC 2.5.1.49). Catalysed by O-acetylhomoserine (thiol)-lyase: A606_09120.
- O-Acetyl-L-homoserine => L-Homocysteine. O-Acetyl-L-homoserine + Thiosulfate + Thioredoxin + H+ <=> L-Homocysteine + Sulfite + Thioredoxin disulfide + Acetate (R02026). Catalysed by cystathionine gamma-synthase: A606_11435; O-acetylhomoserine (thiol)-lyase: A606_09120.
- O-Acetyl-L-homoserine => L-Cystathionine. O-Acetyl-L-homoserine + L-Cysteine <=> L-Cystathionine + Acetate (R03217, EC 2.5.1.48). Catalysed by cystathionine gamma-synthase: A606_11435.
- O-Succinyl-L-homoserine => 2-Oxobutanoate. O-Succinyl-L-homoserine + H2O <=> 2-Oxobutanoate + Succinate + Ammonia (R00999, EC 2.5.1.48). Catalysed by cystathionine gamma-synthase: A606_11435.
- 2-Oxobutanoate <=> (S)-2-Aminobutanoate. (S)-2-Aminobutanoate + 2-Oxoglutarate <=> 2-Oxobutanoate + L-Glutamate (R10991, EC 2.6.1.42). Catalysed by branched-chain amino acid aminotransferase: A606_04475.
- O-Succinyl-L-homoserine => L-Homocysteine. O-Succinyl-L-homoserine + Hydrogen sulfide <=> L-Homocysteine + Succinate (R01288, EC 2.5.1.48). Catalysed by cystathionine gamma-synthase: A606_11435.
- L-Cysteine <=> Pyruvate. L-Cysteine + H2O <=> Hydrogen sulfide + Pyruvate + Ammonia (R00782, EC 4.4.1.13). Catalysed by cysteine-S-conjugate beta-lyase: A606_04100.
- Mercaptopyruvate => 3-Mercaptolactate. 3-Mercaptolactate + NAD+ <=> Mercaptopyruvate + NADH + H+ (R03104, EC 1.1.1.27). Catalysed by L-lactate dehydrogenase: ldh (A606_00850).
- Mercaptopyruvate => Pyruvate. Mercaptopyruvate + Thioredoxin <=> Hydrogen sulfide + Pyruvate + Thioredoxin disulfide (R03105, EC 2.8.1.2). Catalysed by thiosulfate/3-mercaptopyruvate sulfurtransferase: A606_01465, A606_08900.
- L-Cystine => Thiocysteine. L-Cystine + H2O <=> Pyruvate + Ammonia + Thiocysteine (R02408, EC 4.4.1.13). Catalysed by cysteine-S-conjugate beta-lyase: A606_04100.
- L-Serine => Dehydroalanine. L-Serine <=> Dehydroalanine + H2O (R00590, EC 4.3.1.17). Catalysed by L-serine dehydratase: A606_08195.
- O-Phospho-L-serine <=> 3-Phosphonooxypyruvate. O-Phospho-L-serine + 2-Oxoglutarate <=> 3-Phosphonooxypyruvate + L-Glutamate (R04173, EC 2.6.1.52). Catalysed by phosphoserine aminotransferase: A606_02830.
- 3-Phosphonooxypyruvate <=> 3-Phospho-D-glycerate. 3-Phospho-D-glycerate + NAD+ <=> 3-Phosphonooxypyruvate + NADH + H+ (R01513, EC 1.1.1.95). Catalysed by D-3-phosphoglycerate dehydrogenase / 2-oxoglutarate reductase: A606_07170.
- O-Phospho-L-serine => L-Cysteine. O-Phospho-L-serine + Hydrogen sulfide <=> L-Cysteine + Orthophosphate (R07274, EC 2.5.1.47). Catalysed by cysteine synthase: A606_02690.
- (2R)-3-Sulfolactate <=> 3-Sulfopyruvate. (2R)-3-Sulfolactate + NAD+ <=> 3-Sulfopyruvate + NADH + H+ (R07136, EC 1.1.1.37). Catalysed by malate dehydrogenase: A606_03520.

Name of this pathway: Cysteine and methionine metabolism - Corynebacterium terpenotabidum
KEGG pathway cter00270
Class: Metabolism > Amino acid metabolism

Cysteine and methionine are sulfur-containing amino acids. Cysteine is synthesized from serine through different pathways in different organism groups. In bacteria and plants, cysteine is converted from serine (via acetylserine) by transfer of hydrogen sulfide. In animals, methionine-derived homocysteine is used as sulfur source and its condensation product with serine (cystathionine) is converted to cysteine. Cysteine is metabolized to pyruvate in multiple routes. Methionine is an essential amino acid, which animals cannot synthesize. In bacteria and plants, methionine is synthesized from aspartate. S-Adenosylmethionine (SAM), synthesized from methionine and ATP, is a methyl group donor in many important transfer reactions including DNA methylation for regulation of gene expression. SAM may also be used to regenerate methionine in the methionine salvage pathway.

Modules complete in this genome
- Cysteine biosynthesis, serine => cysteine (M00021)
- Methionine biosynthesis, aspartate => homoserine => methionine (M00017)
